A KEGG organism pathway
Organism: Aphis gossypii (cotton aphid) (Eukaryotes > Animals > Insects > other Insecta)
Genes are placed on KEGG's reference pathway by orthology. The organism may not use every step.

Genes:
  Iswi (114128215): chromatin-remodeling complex ATPase chain Iswi isoform X1 [K11654; EC 5.6.2.-]
  114122906: bromodomain adjacent to zinc finger domain protein 1A-like isoform X1 [K11655]
  114120187: chromatin accessibility complex protein 1-like [K11656]
  114131281: chromatin accessibility complex protein 1-like isoform X1 [K11656]
  Chrac-14 (114119350): DNA polymerase epsilon subunit 3 [K02326; EC 2.7.7.7]
  E(bx) (114129165): nucleosome-remodeling factor subunit NURF301 isoform X2 [K11728]
  Caf1-55 (114122182): histone-binding protein RBBP4 [K10752]
  114125466: chromatin complexes subunit BAP18 [K23406]
  Nurf-38 (114131435): uncharacterized protein LOC114131435 isoform X2 [K11726; EC 3.6.1.1]
  114122148: bromodomain-containing protein 4-like isoform X1 [K25830]
  Mi-2 (114120344): chromodomain-helicase-DNA-binding protein Mi-2 homolog isoform X1 [K11643; EC 5.6.2.-]
  HDAC1 (114119092): histone deacetylase HDAC1 [K06067; EC 3.5.1.98]
  MBD-like (114120144): methyl-CpG-binding domain protein 2 [K11590]
  114125280: AT-rich interactive domain-containing protein 1B-like [K11660]
  simj (114131237): transcriptional repressor p66-beta isoform X1 [K23194]
  brm (114121595): ATP-dependent helicase brm [K11647; EC 5.6.2.-]
  Snr1 (114126683): SWI/SNF-related matrix-associated actin-dependent regulator of chromatin subfamily B member 1-A isoform X1 [K11648]
  mor (114124198): LOW QUALITY PROTEIN: SWI/SNF complex subunit SMARCC2 [K11649]
  Bap60 (114126463): brahma-associated protein of 60 kDa [K11650]
  114130347: uncharacterized protein LOC114130347 isoform X1 [K11651]
  114121443: actin, muscle-like [K05692]
  114122758: actin, muscle [K05692]
  114131591: actin-42A-like [K05692]
  114132557: actin-5C [K05692]
  Bap55 (114122781): actin-like protein 6B [K11652]
  114128584: actin-like protein 6B [K11652]
  126551796: actin-like protein 6B [K11652]
  BCL7-like (114124539): B-cell CLL/lymphoma 7 protein family member A [K25605]
  114128131: trithorax group protein osa-like isoform X1 [K11653]
  d4 (114128391): zinc finger protein ubi-d4 isoform X1 [K13196]
  Bap170 (114123068): AT-rich interactive domain-containing protein 2 isoform X1 [K11765]
  polybromo (114120399): protein polybromo-1 [K11757]
  Brd7-9 (114124988): bromodomain-containing protein 7 [K11723]
  Ino80 (114128380): chromatin-remodeling ATPase INO80 [K11665; EC 5.6.2.-]
  114124264: INO80 complex subunit B [K11666]
  114127895: INO80 complex subunit C [K11667]
  114124073: INO80 complex subunit D-like [K11668]
  114120919: INO80 complex subunit E [K11669]
  114120884: uncharacterized protein LOC114120884 [K11671]
  Rcd5 (114128722): microspherule protein 1 [K11674]
  Uch-L5 (114130193): ubiquitin carboxyl-terminal hydrolase isozyme L5 isoform X1 [K05610; EC 3.4.19.12]
  pont (114119759): ruvB-like helicase 1 [K04499; EC 5.6.2.4]
  rept (114128460): ruvB-like 2 [K11338; EC 5.6.2.3]
  Arp5 (114123472): actin-related protein 5 [K11672]
  Arp8 (114125123): actin-related protein 8 isoform X1 [K11673]
  114124550: transcriptional repressor protein YY1-like isoform X1 [K09201]
  114121253: uncharacterized protein LOC114121253 isoform X1 [K11680]
  dom (114123752): helicase domino isoform X1 [K11661; EC 5.6.2.-]
  DMAP1 (114124469): DNA methyltransferase 1-associated protein 1 [K11324]
  114129624: YEATS domain-containing protein 2-like [K11341]
  Gas41 (114130860): YEATS domain-containing protein 4 [K11341]
  YL-1 (114121769): vacuolar protein sorting-associated protein 72 homolog [K11664]
  114123380: histone H2A [K11251]
  His2Av (114124727): histone H2A.V [K11251]
  126548902: histone H2A [K11251]
  126548903: histone H2A [K11251]
  126548904: histone H2A [K11251]
  126548907: histone H2A [K11251]
  126549184: histone H2A [K11251]
  126549185: histone H2A [K11251]
  126549186: histone H2A [K11251]
  126549188: histone H2A [K11251]
  126549196: histone H2A [K11251]
  126552069: histone H2A-like [K11251]
  126552072: histone H2A-like [K11251]
  126555631: histone H2A-like [K11251]
  126555944: histone H2A-like [K11251]
  126555948: histone H2A [K11251]
  126555950: histone H2A [K11251]
  Arp6 (114131108): actin-related protein 6 [K11662]
  114120699: zinc finger HIT domain-containing protein 1 [K11663]
  114121267: transformation/transcription domain-associated protein-like [K08874]
  114122500: transcription-associated protein 1-like isoform X1 [K08874]
  114128089: transformation/transcription domain-associated protein-like [K08874]
  MrgBP (114128726): uncharacterized protein LOC114128726 [K11343]
  114119465: inhibitor of growth protein 3-like [K11319]
  114124440: inhibitor of growth protein 5-like [K11319]
  114124445: inhibitor of growth protein 3-like isoform X1 [K11319]
  114130326: enhancer of polycomb homolog 1-like isoform X1 [K11322]
  Eaf6 (114125755): chromatin modification-related protein MEAF6 [K11344]
  Tip60 (114123914): histone acetyltransferase Tip60 [K11304; EC 2.3.1.48]

Name of this pathway: ATP-dependent chromatin remodeling - Aphis gossypii (cotton aphid)
KEGG pathway ags03082
Class: Genetic Information Processing > Chromosome
